Retinol metabolism in Xanthomonas albilineans (strain GPE PC73 / CFBP 7063)
Subsystem of Path2Models BMID000000140914, a genome-scale metabolic model of Xanthomonas albilineans (strain GPE PC73 / CFBP 7063). It holds 3 reactions and 5 genes.
The model assigns no subsystems; reactions are grouped by the KEGG pathway of their KEGG reaction, so a group may be only a fragment of its pathway. Arrows are two-way because the pipeline did not curate directions.

reaction | equation | compartment | EC | gene rule | PMID
retinol:NAD+ oxidoreductase | H(+) + NADH(2-) + retinal <-> all-trans-retinol + NAD(+) | intracellular | 1.1.1.1, 1.1.1.105 | XALc_0862 or XALc_1049 | -
retinol: NADP+ oxidoreductase | H(+) + retinal + NADPH <-> all-trans-retinol + NADP(+) | intracellular | 1.1.1.-, 1.1.1.105, 1.1.1.300 | XALc_0862 or XALc_1049 | -
retinyl-palmitate palmitohydrolase | H2O + all-trans-retinyl palmitate <-> H(+) + palmitate + all-trans-retinol | intracellular | 3.1.1.-, 3.1.1.1, 3.1.1.13, 3.1.1.21, 3.1.1.3, 3.1.1.64 | MetaCyc_GJN1_2141_MONOMER or MetaCyc_GJN1_352_MONOMER or MetaCyc_GJN1_2579_MONOMER | -